# O-Antigen repeat unit biosynthesis - Chryseobacterium gleum
KEGG pathway cgle00542
Organism: Chryseobacterium gleum (Prokaryotes > Bacteria > Bacteroidota > Chryseobacterium)
Derived from the reference map by orthology, which does not show that the pathway is active here.
Class: Metabolism > Glycan biosynthesis and metabolism

Genes
  wecA_2 (NCTC11432_02944): Undecaprenyl-phosphate alpha-N-acetylglucosaminyl 1-phosphate transferase [K02851; EC 2.7.8.33, 2.7.8.35]
